Pathway: Integrated stress response (ISR) signaling pathway - Phosphitispora sp. TUW77
KEGG pathway phos04156
Organism: Phosphitispora sp. TUW77 (Prokaryotes > Bacteria > Clostridia > Phosphitispora)
Derived from the reference map by orthology, which does not show that the pathway is active here.
Only part of this genome's gene assignments is listed here.
Class: Cellular Processes > Cell growth and death

[Genes]
* dnaK (ABFY19_10975): molecular chaperone DnaK [K04043]
* groL (ABFY19_02365): chaperonin GroEL [K04077; EC 5.6.1.7]
* htpG (ABFY19_03765): molecular chaperone HtpG [K04079]
